1851514.13 (emmamglass/ProbioticsAndWomensHealth): Pentose and glucuronate interconversions
Organism: Scandinavium goeteborgense
25 reactions and 36 genes.
The model file names no subsystems; reactions are grouped by the subsystem or pathway that their identifiers have in BiGG, VMH, KEGG or MetaCyc, so a group may be only a fragment of its pathway.
Identifiers like sgoe:A8O29_003610 are KEGG genes, often of other species, which seem to stand in for this genome's matching genes.

- beta-D-Glucuronic acid ⇌ D-Fructuronate in the cytosol. D-glucuronate aldose-ketose-isomerase (EC 5.3.1.12), encoded by sgoe:A8O29_003610.
- D-Mannonate + NAD ⇌ NADH + H+ + D-Fructuronate in the cytosol. D-Mannonate:NAD+ 5-oxidoreductase (EC 1.1.1.57), encoded by sgoe:A8O29_011260 or kox:KOX_25840.
- galacturonate ⇌ D-Tagaturonate in the cytosol. D-Galacturonate aldose-ketose-isomerase (EC 5.3.1.12), encoded by sgoe:A8O29_003610.
- NAD + D-Altronate ⇌ NADH + H+ + D-Tagaturonate in the cytosol. D-Altronate:NAD+ 3-oxidoreductase (EC 1.1.1.58), encoded by sgoe:A8O29_011460 or sbu:SpiBuddy_3010.
- D-Mannonate → H2O + 2-keto-3-deoxygluconate in the cytosol. D-mannonate hydro-lyase (EC 4.2.1.8), encoded by sgoe:A8O29_011845 or csz:CSSP291_08550 or sgoe:A8O29_007455 or sgoe:A8O29_017625 or sgl:SG1838.
- 2-keto-3-deoxygluconate + NAD ⇌ 2,5-Diketo-3-deoxy-D-gluconate + NADH + H+ in the cytosol. 2-Dehydro-3-deoxy-D-gluconate:NAD+ 5-oxidoreductase (EC 1.1.1.125, 1.1.1.127), encoded by sgoe:A8O29_004690 or sgoe:A8O29_013480 or dei:C4375_12340.
- 5-Dehydro-4-deoxy-D-glucuronate ⇌ 2,5-Diketo-3-deoxy-D-gluconate in the cytosol. 5-Dehydro-4-deoxy-D-glucuronate ketol-isomerase (EC 5.3.1.17), encoded by sgoe:A8O29_004685.
- UTP + Glucose-1-phosphate ⇌ UDP-glucose + PPi in the cytosol. GALU (EC 2.7.7.9), encoded by sgoe:A8O29_009980 or sgoe:A8O29_008095.
- Xylitol + NAD ⇌ D-Lyxulose + NADH + H+ in the cytosol. 2,3-cis-polyol(DPN) dehydrogenase (C3-5) (EC 1.1.1.9), encoded by pca:Pcar_2180.
- D-Lyxulose ⇌ alpha-D-Lyxose in the cytosol. D-Lyxose aldose-ketose-isomerase (EC 5.3.1.15), encoded by sgoe:A8O29_020900.
- D-Lyxitol + NAD ⇌ NADH + H+ + D-Lyxulose in the cytosol. D-arabinitol:NAD 4-oxidoreductase (EC 1.1.1.11), encoded by psts:E05_23030.
- alpha-D-Xylose ⇌ D-Lyxulose in the cytosol. D-xylose aldose-ketose-isomerase (EC 5.3.1.5), encoded by sgoe:A8O29_001380 or cohn:KCTCHS21_33930.
- ATP + D-Lyxulose ⇌ ADP + H+ + D-Xylulose5-phosphate in the cytosol. Xylulokinase (EC 2.7.1.17), encoded by hea:HL652_16895 or sgoe:A8O29_001385.
- L-ribulose-5-phosphate ⇌ D-Xylulose5-phosphate in the cytosol. L-ribulose-5-phosphate 4-epimerase (EC 5.1.3.4), encoded by sgoe:A8O29_019295 or sgoe:A8O29_020365.
- D-Altronate → H2O + 2-keto-3-deoxygluconate in the cytosol. D-Altronate Hydro-Lyase (2-Dehydro-3-Deoxy-D-Gluconate-Forming) (EC 4.2.1.7), encoded by sgoe:A8O29_003615.
- 4-(4-Deoxy-alpha-D-gluc-4-enuronosyl)-D-galacturonate → 2 5-Dehydro-4-deoxy-D-glucuronate in the cytosol. 4-(4-Deoxy-Alpha-D-Galact-4-Enuronosyl)-D-Galacturonate Lyase (EC 4.2.2.6), encoded by sgoe:A8O29_010730.
- alpha-L-Arabinose ⇌ L-Ribulose in the cytosol. L-Arabinose aldose-ketose-isomerase (EC 5.3.1.4), encoded by sgoe:A8O29_021165 or sgoe:A8O29_019290.
- ATP + L-Ribulose ⇌ L-ribulose-5-phosphate + ADP + H+ in the cytosol. ATP:L-ribulose 5-phosphotransferase (EC 2.7.1.16), encoded by sgoe:A8O29_019285.
- L-ribulose-5-phosphate ⇌ L-Xylulose 5-phosphate in the cytosol. Ribulose Phosphate 3 Epimerase (EC 5.-.-.-, 5.1.3.1, 5.1.3.22), encoded by sgoe:A8O29_020370.
- alpha-D-Ribulose + ATP ⇌ ADP + H+ + D-Ribulose5-phosphate in the cytosol. ATP:D-ribulose 5-phosphotransferase (EC 2.7.1.16), encoded by sgoe:A8O29_019285.
- 2,5-Dioxopentanoate + H2O + NADP ⇌ NADPH + 2-Oxoglutarate + 2 H+ in the cytosol. 2,5-dioxopentanoate:NADP+ 5-oxidoreductase (EC 1.2.1.26, 1.2.1.3), encoded by sgoe:A8O29_004180.
- 2-Dehydro-3-deoxy-D-xylonate ⇌ Pyruvate + Glycolaldehyde in the cytosol. 2-Dehydro-3-Deoxy-D-Pentonate Glycolaldehyde-Lyase (Pyruvate-Forming) (EC 4.1.2.28), encoded by sgoe:A8O29_022090.
- L-Xylulose 1-phosphate ⇌ Glycerone-phosphate + Glycolaldehyde in the cytosol. L-Xylulose 1-Phosphate Glycolaldehyde-Lyase (Glycerone-Phosphate-Forming) (EC 4.1.2.19), encoded by sgoe:A8O29_022125.
- 3-keto-L-gulonate-6-phosphate + H+ → CO2 + L-Xylulose 5-phosphate in the cytosol. 3-dehydro-L-gulonate-6-phosphate carboxy-lyase (EC 4.1.1.85), encoded by sgoe:A8O29_020375.
- L-Lyxulose + ATP ⇌ ADP + H+ + L-Xylulose 1-phosphate in the cytosol. Atp:L-Xylulose 1-Phosphotransferase (EC 2.7.1.5), encoded by sgoe:A8O29_022115.